Carbamoyl phosphate degradation in Pseudolactococcus plantarum

Class: Metabolic intermediate metabolism. Proteins placed by automatic annotation (unreviewed entries).

Sub-pathway: CO(2) and NH(3) from carbamoyl phosphate
Step 1 of 1: carbamate kinase (EC 2.7.2.2). Genes: RU87_GL000227 (A0A2A5RXQ9)
  hydrogencarbonate + NH4(+) + ATP = carbamoyl phosphate + ADP + H2O + H(+) [RHEA:10152]
